Pathway: Folate transport and metabolism - Pantoea ananatis PA13
KEGG pathway paq04981
Organism: Pantoea ananatis PA13 (Prokaryotes > Bacteria > Enterobacteria > Pantoea)
Genes are placed on KEGG's reference pathway by orthology. The organism may not use every step.
Class: Organismal Systems > Digestive system

Genes:
PAGR_g0887: 5-formyltetrahydrofolate cyclo-ligase YgfA [K01934; EC 6.3.3.2]
PAGR_g3518: dihydrofolate reductase FolA [K00287; EC 1.5.1.3]
PAGR_g1149: serine hydroxymethyltransferase 1 GlyA1 [K00600; EC 2.1.2.1]
PAGR_g0921: thymidylate synthase ThyA [K00560; EC 2.1.1.45]
PAGR_g1050: homocysteine S-methyltransferase MmuM [K00547; EC 2.1.1.10]
PAGR_g4034: methionine synthase MetH [K00548; EC 2.1.1.13]
